EMBL GEMs Parachlamydia acanthamoebae UV 7: Oxidative Phosphorylation
Organism: Parachlamydia acanthamoebae UV 7
7 reactions and 6 genes.
The model file names no subsystems; reactions are grouped by the subsystem or pathway that their identifiers have in BiGG, VMH, KEGG or MetaCyc, so a group may be only a fragment of its pathway.

reaction | equation | compartment | EC | gene rule | PMID
HYD3: Hydrogenase (Demethylmenaquinone-8: 2 protons) | 2-Demethylmenaquinone 8 [cytosol] + 2 H+ [cytosol] + H2 [cytosol] → 2-Demethylmenaquinol 8 [cytosol] + 2 H+ [extracellular space] | several | 1.18.99.1 | - | -
NADH9: NADH dehydrogenase (demethylmenaquinone-8 & 0 protons) | 2-Demethylmenaquinone 8 + H+ + NADH → 2-Demethylmenaquinol 8 + NAD+ | cytosol | - | - | -
NADPHQR2: NADPH Quinone Reductase (Ubiquinone-8) | H+ + NADPH + Ubiquinone-8 → NADP+ + Ubiquinol-8 | cytosol | - | WP_013925039.1 | -
NADTRHD: NAD transhydrogenase | NAD+ + NADPH → NADH + NADP+ | cytosol | 1.6.1.3 | WP_013925226.1 | -
POX: Pyruvate oxidase | H2O + Pyruvate + Ubiquinone-8 → Acetate + CO2 + Ubiquinol-8 | cytosol | - | WP_006341781.1 | -
QRr | H+ + NADPH + Ubiquinone → NADP+ + Ubiquinol | cytosol | - | WP_013925466.1 | -
TRDR: Thioredoxin reductase (NADPH) | H+ + NADPH + Oxidized thioredoxin → NADP+ + Reduced thioredoxin | cytosol | 1.8.1.9 | WP_006341327.1 or WP_013925309.1 | -

Genes: WP_013925039.1, WP_013925226.1, WP_006341781.1, WP_013925466.1, WP_006341327.1, WP_013925309.1